Organism: Bradyrhizobium centrolobii. Proteins placed by automatic annotation (unreviewed entries).

Sub-pathway: L-kynurenine from L-tryptophan
Step 1 of 2: tryptophan 2,3-dioxygenase (EC 1.13.11.11). Genes: kynA (AYJ54_08960, A0A176YT31)
  L-tryptophan + O2 = N-formyl-L-kynurenine [RHEA:24536]

Pathway: L-tryptophan degradation via kynurenine pathway (amino-acid degradation) in Bradyrhizobium centrolobii.
